Photosynthesis > photophosphorylation > linear electron flow > ferredoxin-NADP reductase (FNR) activity > ferredoxin-NADP oxidoreductase
Arabidopsis thaliana, MapMan bin assignment (Mercator4 X4, Ensembl Plants 39)

Identifier: 1.1.5.2.1
Parent bin: Photosynthesis > photophosphorylation > linear electron flow > ferredoxin-NADP reductase (FNR) activity

Genes assigned to this bin (2):
- FNR1 (ferredoxin-NADP[+]-oxidoreductase 1)
- FNR2 (ferredoxin-NADP[+]-oxidoreductase 2)
